Organism: Chenopodium quinoa
Source: MapMan bin assignment (PLAZA 5.0)

Genes assigned to this bin (2):
- AUR62012486
- AUR62014709

MapMan bin: Photosynthesis > photophosphorylation > chlororespiration > NADH dehydrogenase-like (NDH) complex > assembly and maintenance > assembly factor (CRR9)
Identifier: 1.1.8.1.6.10
Parent bin: Photosynthesis > photophosphorylation > chlororespiration > NADH dehydrogenase-like (NDH) complex > assembly and maintenance
